MapMan bin: Cell wall organisation > hemicellulose > heteromannan > modification and degradation > endo-beta-1,4-mannanase
Species: Brachypodium distachyon
Database: MapMan bin assignment (PLAZA 5.0)
Identifier: 21.2.3.2.2
Parent bin: Cell wall organisation > hemicellulose > heteromannan > modification and degradation

Genes assigned to this bin (6):
- LOC100829411 (putative mannan endo-1,4-beta-mannosidase 9)
- LOC100831892 (mannan endo-1,4-beta-mannosidase 3)
- LOC100832038 (mannan endo-1,4-beta-mannosidase 2)
- LOC100839135 (mannan endo-1,4-beta-mannosidase 8)
- LOC100840709 (mannan endo-1,4-beta-mannosidase 6)
- LOC100846205 (mannan endo-1,4-beta-mannosidase 1)
